Chlorella Ohadii GEM (fayazsoleymani/c_ohadii_GEM): Glycerophospholipid metabolism
Organism: Chlorella ohadii
22 reactions and 29 genes.
The model file names no subsystems; reactions are grouped by the subsystem or pathway that their identifiers have in BiGG, VMH, KEGG or MetaCyc, so a group may be only a fragment of its pathway.

1. CDPglycerol phosphoglycerohydrolase, EC 3.6.1.16
   CDP-glycerol + H2O => CMP + sn-glycerol 3-phosphate + 2 H+  (cytoplasm)
   Genes: KAI7843313.1 or KAI7844512.1
   KEGG R00855

2. ethanolamine kinase, EC 2.7.1.82
   ATP [cytoplasm] + ethanolamine [cytoplasm] => pmet_ETHANOLAMINE-KINASE-RXN [0]
   Genes: KAI7844619.1 or KAI7845556.1
   KEGG R01468

3. phosphatidylserine decarboxylase, EC 4.1.1.65
   H+ [mitochondrion] + L-1-PHOSPHATIDYL-SERINE [mitochondrion] => pmet_PHOSPHASERDECARB-RXN [0]
   Genes: KAI7845327.1 or KAI7845326.1
   KEGG R02055

4. L-Aspartic acid:oxygen oxidoreductase (deaminating)
   L-aspartate [cytoplasm] + oxygen [cytoplasm] + H2O [cytoplasm] + 4.20773e-05 prot_KAI7836632.1 [0] => ammonia [cytoplasm] + hydrogen peroxide [cytoplasm] + oxaloacetate [cytoplasm]
   Genes: KAI7838952.1

5. UTP:ammonia ligase (ADP-forming)
   ammonia + UTP + ATP => phosphoric acid + ADP + CTP  (cytoplasm)
   Genes: KAI7835726.1

6. phosphatidylcholine 2-acylhydrolase
   Phosphatidylcholine + H2O => Fatty acid + 1-Acyl-sn-glycero-3-phosphocholine  (cytoplasm)
   Genes: KAI7841834.1 or KAI7843050.1 or KAI7838584.1 or KAI7844766.1 or KAI7838626.1 or KAI7837581.1 or KAI7841330.1 or KAI7845669.1

7. phosphatidylcholine 1-acylhydrolase
   Phosphatidylcholine + H2O => Fatty acid + 2-Acyl-sn-glycero-3-phosphocholine  (cytoplasm)
   Genes: KAI7836902.1

8. 2-Acyl-sn-glycero-3-phosphocholine acylhydrolase
   2-Acyl-sn-glycero-3-phosphocholine + H2O => Fatty acid + sn-Glycero-3-phosphocholine  (cytoplasm)
   Genes: KAI7839863.1 or KAI7839106.1

9. phosphatidylethanolamine 2-acylhydrolase
   Phosphatidylethanolamine + H2O => Fatty acid + 1-Acyl-sn-glycero-3-phosphoethanolamine  (cytoplasm)
   Genes: KAI7841834.1 or KAI7843050.1 or KAI7838584.1 or KAI7844766.1 or KAI7838626.1 or KAI7837581.1 or KAI7841330.1 or KAI7845669.1

10. Cortisol delta5-delat4-isomerase;
   11beta,17alpha,21-Trihydroxypregnenolone + NAD+ => cortisol + NADH + H+  (lysosomeVacuole)
   Genes: KAI7840315.1

11. (S)-Methylmalonate semialdehyde:oxygen oxidoreductase
   methylmalonate [cytoplasm] + hydrogen peroxide [cytoplasm] + 6.16996e-06 prot_KAI7838277.1 [0] => oxygen [cytoplasm] + H2O [cytoplasm] + (S)-methylmalonate-semialdehyde [cytoplasm]
   Genes: KAI7844612.1

12. (5-glutamyl)-peptide:amino-acid 5-glutamyltransferase
   L-glutamate + 3-cyano-L-alanine => gamma-Glutamyl-beta-cyanoalanine + H2O  (mitochondrion)
   Genes: KAI7838520.1

13. acyl-CoA:1-acyl-sn-glycero-3-phosphoinositol O-acyltransferase
   Acyl-CoA + 1-Acylglycerophosphoinositol => 1-Phosphatidyl-D-myo-inositol + CoA  (endoplasmicReticulum)
   Genes: KAI7837279.1

14. acyl-CoA:1-acyl-sn-glycero-3-phosphoserine O-acyltransferase
   Acyl-CoA + 1-Acyl-sn-glycero-3-phosphoserine => CoA + Phosphatidylserine  (endoplasmicReticulum)
   Genes: KAI7837279.1

15. acyl-CoA:1-acyl-sn-glycero-3-phosphoglycerol O-acyltransferase
   Acyl-CoA + 1-Acyl-sn-glycero-3-phosphoglycerol => Phosphatidylglycerol + CoA  (endoplasmicReticulum)
   Genes: KAI7837279.1 or KAI7842578.1

16. R09037
   Monolysocardiolipin + Acyl-CoA => Cardiolipin + CoA  (cytoplasm)
   Genes: KAI7837385.1 or KAI7842619.1

17. cardiolipin acylhydrolase
   H2O + Cardiolipin => Fatty acid + Monolysocardiolipin  (mitochondrion)
   Genes: KAI7842294.1

18. S-adenosyl-L-methionine:1,2-diacyl-sn-glycerol 3-amino-3-carboxypropyltransferase
   S-adenosyl-L-methionine + 1,2-Diacyl-sn-glycerol => Diacylglycerylhomoserine + S-methyl-5'-thioadenosine  (cytoplasm)
   Genes: KAI7839519.1

19. S-adenosylmethionine:diacylglycerylhomoserine N-methyltransferase (diacylglyceryl-N,N,N-trimethylhomoserine-forming)
   Diacylglycerylhomoserine + 3 S-adenosyl-L-methionine => 3 S-adenosyl-L-homocysteine + Diacylglyceryl-N,N,N-trimethylhomoserine  (cytoplasm)
   Genes: KAI7839519.1

20. S-adenosyl-L-methionine:xanthohumol 4-O-methyltransferase
   xanthohumol + S-adenosyl-L-methionine => S-adenosyl-L-homocysteine + 4-O-Methylxanthohumol  (cytoplasm)
   Genes: KAI7836602.1

21. 1-Acyl-sn-glycero-3-phosphoethanolamine aldehydohydrolase
   8.11747e-06 prot_KAI7839106.1 [0] + pmet_R03416 [0] => Fatty acid [cytoplasm] + sn-glycero-3-phosphoethanolamine [cytoplasm]

22. 1-Acyl-sn-glycero-3-phosphoethanolamine aldehydohydrolase
   2.00347e-06 prot_KAI7839863.1 [0] + pmet_R03416 [0] => Fatty acid [cytoplasm] + sn-glycero-3-phosphoethanolamine [cytoplasm]